A KEGG organism pathway
Organism: Pan paniscus (bonobo) (Eukaryotes > Animals > Mammals > Primates)
Genes are placed on KEGG's reference pathway by orthology. The organism may not use every step.

Reactions
Phenylpyruvate <=> L-Phenylalanine. L-Phenylalanine + 2-Oxoglutarate <=> Phenylpyruvate + L-Glutamate (R00694, EC 2.6.1.1, 2.6.1.5). Catalysed by tyrosine aminotransferase: TAT (100987430); aspartate aminotransferase, cytoplasmic: GOT1L1 (100973276), GOT1 (100991554); aspartate aminotransferase, mitochondrial: GOT2 (100992238).
Phenylpyruvate => 2-Hydroxyphenylacetate. Phenylpyruvate + Oxygen <=> 2-Hydroxyphenylacetate + CO2 (R01372, EC 1.13.11.27). Catalysed by 4-hydroxyphenylpyruvate dioxygenase: HPD (100984549).
Phenylacetaldehyde <=> Phenylacetic acid. Phenylacetaldehyde + NAD+ + H2O <=> Phenylacetic acid + NADH + H+ (R02536, EC 1.2.1.5). Catalysed by aldehyde dehydrogenase (NAD(P)+): ALDH3A1 (100970713), ALDH3B2 (100992841), 100993681.
Phenylacetaldehyde <=> Phenylacetic acid. Phenylacetaldehyde + NADP+ + H2O <=> Phenylacetic acid + NADPH + H+ (R02537, EC 1.2.1.5). Catalysed by aldehyde dehydrogenase (NAD(P)+): ALDH3A1, ALDH3B2, 100993681.
Phenylpyruvate <=> 2-Hydroxy-3-phenylpropenoate (R01378, EC 5.3.2.1). Catalysed by phenylpyruvate tautomerase: MIF (100995773).
L-Phenylalanine => Phenylpyruvate. L-Phenylalanine + H2O + Oxygen <=> Phenylpyruvate + Ammonia + Hydrogen peroxide (R00689, EC 1.4.3.2). Catalysed by L-amino-acid oxidase: IL4I1 (100980850).
L-Phenylalanine => Phenethylamine. L-Phenylalanine <=> Phenethylamine + CO2 (R00699, EC 4.1.1.28). Catalysed by aromatic-L-amino-acid/L-tryptophan decarboxylase: DDC (100971531).
Phenethylamine <=> Phenylacetaldehyde. Phenethylamine + Oxygen + H2O <=> Phenylacetaldehyde + Ammonia + Hydrogen peroxide (R02613, EC 1.4.3.21, 1.4.3.4). Catalysed by monoamine oxidase: MAOB (100984839), MAOA (100985360); primary-amine oxidase: AOC2 (100972002), 100973737, 100974087.
L-Phenylalanine => L-Tyrosine. Tetrahydrobiopterin + L-Phenylalanine + Oxygen <=> Dihydrobiopterin + L-Tyrosine + H2O (R01795, EC 1.14.16.1). Catalysed by phenylalanine-4-hydroxylase: PAH (100982303).

Name of this pathway: Phenylalanine metabolism - Pan paniscus (bonobo)
KEGG pathway pps00360
Class: Metabolism > Amino acid metabolism
